Pathway: C5-Branched dibasic acid metabolism - Herbaspirillum hiltneri
KEGG pathway hht00660
Organism: Herbaspirillum hiltneri (Prokaryotes > Bacteria > Betaproteobacteria > Herbaspirillum)
Genes are placed on KEGG's reference pathway by orthology. The organism may not use every step.
Class: Metabolism > Carbohydrate metabolism

## Isoleucine biosynthesis, pyruvate => 2-oxobutanoate (module M00535, partly present)
Step 1: Pyruvate => (R)-2-Methylmalate. Reaction R07399. No gene is listed for this step.
Step 2: (R)-2-Methylmalate <=> 2-Methylmaleate. (R)-2-Methylmalate <=> 2-Methylmaleate + H2O (R03896, EC 4.2.1.35). Catalysed by 3-isopropylmalate/(R)-2-methylmalate dehydratase large subunit: F506_01545, F506_07460, F506_08620, F506_17285, F506_20695; 3-isopropylmalate/(R)-2-methylmalate dehydratase small subunit: F506_01550, F506_07455, F506_08630, F506_17290, F506_20690.
Step 3: 2-Methylmaleate <=> D-erythro-3-Methylmalate. 2-Methylmaleate + H2O <=> D-erythro-3-Methylmalate (R03898, EC 4.2.1.35). Catalysed by 3-isopropylmalate/(R)-2-methylmalate dehydratase large subunit: F506_01545, F506_07460, F506_08620, F506_17285, F506_20695; 3-isopropylmalate/(R)-2-methylmalate dehydratase small subunit: F506_01550, F506_07455, F506_08630, F506_17290, F506_20690.
Step 4: D-erythro-3-Methylmalate <=> 2-Oxobutanoate. 2-Oxobutanoate + CO2 + NADH + H+ <=> D-erythro-3-Methylmalate + NAD+ (R00994, EC 1.1.1.85). Catalysed by 3-isopropylmalate dehydrogenase: F506_08635.

## Further reactions
  Pyruvate => (S)-2-Acetolactate. (S)-2-Acetolactate + CO2 <=> 2 Pyruvate (R00226, EC 2.2.1.6). Catalysed by acetolactate synthase I/II/III large subunit: F506_13965, F506_19635, F506_20500; acetolactate synthase I/III small subunit: F506_13960.
  Itaconate <=> Itaconyl-CoA. ATP + Itaconate + CoA <=> ADP + Orthophosphate + Itaconyl-CoA (R02404, EC 6.2.1.5). Catalysed by succinyl-CoA synthetase alpha subunit: F506_06585; succinyl-CoA synthetase beta subunit: sucC (F506_06580).
  Itaconyl-CoA <=> Itaconate. Succinyl-CoA + Itaconate <=> Succinate + Itaconyl-CoA (R02407, EC 2.8.3.-). Catalysed by itaconate CoA-transferase: F506_15995.
  (S)-2-Methylmalate <=> (3S)-Citramalyl-CoA. Succinyl-CoA + (S)-2-Methylmalate <=> Succinate + (3S)-Citramalyl-CoA (R03154, EC 2.8.3.22). Catalysed by itaconate CoA-transferase: F506_15995.

## Compounds on the reference map, across all species
Pyruvate; Acetyl-CoA; L-Glutamate; 2-Oxoglutarate; Acetate; Glyoxylate; Propanoyl-CoA; 2-Oxobutanoate; cis-Aconitate; Itaconate; Itaconyl-CoA; 4-Methylene-L-glutamate; (R)-Acetoin; (3S)-Citramalyl-CoA; 4-Methylene-L-glutamine; Mesaconate; 2-Methylmaleate; trans-Aconitate; (R)-2-Methylmalate; (S)-2-Methylmalate; 2-Hydroxyglutarate; Propanoyl phosphate; L-threo-3-Methylaspartate; (S)-2-Acetolactate; L-erythro-3-Methylmalyl-CoA; 2-Methylfumaryl-CoA; L-threo-3-Methylmalate; Methyloxaloacetate; D-threo-3-Methylmalate; D-erythro-3-Methylmalate; Parapyruvate; 4-Hydroxy-4-methylglutamate; 4-Methylene-2-oxoglutarate; 4-Methyl-L-glutamate; 2-Hydroxyparaconate

## Related pathways
  Glycolysis / Gluconeogenesis; Citrate cycle (TCA cycle); Alanine, aspartate and glutamate metabolism; Valine, leucine and isoleucine biosynthesis; Pyruvate metabolism; Propanoate metabolism; Nicotinate and nicotinamide metabolism
